Organism: Vibrio anguillarum. Proteins placed by automatic annotation (unreviewed entries).

Member: anhydro-N-acetylmuramic acid kinase (EC 2.7.1.170). Genes: anmK (DYL72_11000, A0A289G9K0)
  1,6-anhydro-N-acetyl-beta-muramate + ATP + H2O = N-acetyl-D-muramate 6-phosphate + ADP + H(+) [RHEA:24952]
Member: N-acetylmuramic acid 6-phosphate etherase (EC 4.2.1.126). Genes: murQ (DYL72_10995, A0A289G9T6), murQ (DYL72_06800, A0A289GFQ1)
  N-acetyl-D-muramate 6-phosphate + H2O = N-acetyl-D-glucosamine 6-phosphate + (R)-lactate [RHEA:26410]

Pathway: 1,6-anhydro-N-acetylmuramate degradation (amino-sugar metabolism) in Vibrio anguillarum.
